Organism: Mycetocola zhadangensis. Proteins placed by automatic annotation (unreviewed entries).

Sub-pathway: L-homoserine from L-aspartate
Step 1 of 3: aspartate kinase (EC 2.7.2.4). Genes: D9V28_12390 (A0A3L7IWY1)
  L-aspartate + ATP = 4-phospho-L-aspartate + ADP [RHEA:23776]
Step 2 of 3: aspartate-semialdehyde dehydrogenase (EC 1.2.1.11). Genes: asd (D9V28_12385, A0A3L7IX67)
  L-aspartate 4-semialdehyde + phosphate + NADP(+) = 4-phospho-L-aspartate + NADPH + H(+) [RHEA:24284]
Step 3 of 3: homoserine dehydrogenase (EC 1.1.1.3). Genes: D9V28_13795 (A0A3L7IT46)
  L-homoserine + NAD(+) = L-aspartate 4-semialdehyde + NADH + H(+) [RHEA:15757]
  L-homoserine + NADP(+) = L-aspartate 4-semialdehyde + NADPH + H(+) [RHEA:15761]

Sub-pathway: O-acetyl-L-homoserine from L-homoserine
Step 1 of 1: homoserine O-acetyltransferase (EC 2.3.1.31). Genes: metXA (D9V28_14045, A0A3L7IT77)
  L-homoserine + acetyl-CoA = O-acetyl-L-homoserine + CoA [RHEA:13701]

Pathway: L-methionine biosynthesis via de novo pathway (amino-acid biosynthesis) in Mycetocola zhadangensis.
